Murein Biosynthesis in Paenibacillus dendritiformis C454
Subsystem of EMBL GEMs Paenibacillus dendritiformis C454, a genome-scale metabolic model of Paenibacillus dendritiformis C454. It holds 13 reactions and 6 genes.
The model file names no subsystems; reactions are grouped by the subsystem or pathway that their identifiers have in BiGG, VMH, KEGG or MetaCyc, so a group may be only a fragment of its pathway.

reaction | equation | compartment | EC | gene rule | PMID
ACNPLYS: N-Acetylneuraminate pyruvate-lyase | N-Acetyl-D-mannosamine + H2O + Phosphoenolpyruvate => N-Acetylneuraminate + Phosphate | cytosol | 2.5.1.56 | WP_006674772.1 | -
MDDCP5pp: Murein D,D-carboxypeptidase (murein5p3p) (periplasm) | H2O + Two linked disacharide pentapeptide and tripeptide murein units (uncrosslinked, middle of chain) => D-Alanine + Two linked disacharide tetrapeptide and tripeptide murein units (uncrosslinked, middle of chain) | periplasm | 3.4.16.4 | WP_050979418.1 | -
MLDCP2Bpp: Murein L,D-carboxypeptidase (murein4p3p) (periplasm) | H2O + Two linked disacharide tetrapeptide and tripeptide murein units (uncrosslinked, middle of chain) => D-Alanine + Two linked disacharide tripeptide murein units (uncrosslinked, middle of chain) | periplasm | 3.4.17.13 | - | -
MPTG: Murein polymerizing transglycosylase | 2 Undecaprenyl-diphospho-N-acetylmuramoyl-(N-acetylglucosamine)-L-ala-D-glu-meso-2,6-diaminopimeloyl-D-ala-D-ala [cytosol] => 2 H+ [cytosol] + 2 Undecaprenyl diphosphate [cytosol] + Two linked disacharide pentapeptide murein units (uncrosslinked, middle of chain) [periplasm] | several | - | WP_006675628.1 or WP_006678673.1 or WP_006679076.1 | -
MCTP1App: Murein crosslinking transpeptidase 1A:(A2pm->D-ala) (periplasm) | Two linked disacharide pentapeptide murein units (uncrosslinked, middle of chain) => D-Alanine + Two disacharide linked murein units, pentapeptide crosslinked tetrapeptide (A2pm->D-ala) (middle of chain) | periplasm | - | WP_006675703.1 or WP_006679076.1 | -
MDDCP1pp: Murein D,D-carboxypeptidase (murein5px4p) (periplasm) | H2O + Two disacharide linked murein units, pentapeptide crosslinked tetrapeptide (A2pm->D-ala) (middle of chain) => D-Alanine + Two disacharide linked murein units, tetrapeptide corsslinked tetrapeptide (A2pm->D-ala) (middle of chain) | periplasm | 3.4.16.4 | WP_050979418.1 | -
MCTP1Bpp: Murein crosslinking transpeptidase 1B:(A2pm->A2pm) (periplasm) | Two linked disacharide pentapeptide murein units (uncrosslinked, middle of chain) => D-Alanyl-D-alanine + Two disacharide linked murein units, pentapeptide corsslinked tripeptide (A2pm->A2pm) (middle of chain) | periplasm | - | WP_006675703.1 or WP_006679076.1 | -
MDDCP3pp: Murein D,D-carboxypeptidase (murein5p5p) (periplasm) | H2O + Two linked disacharide pentapeptide murein units (uncrosslinked, middle of chain) => D-Alanine + Two linked disacharide pentapeptide and tetrapeptide murein units (uncrosslinked, middle of chain) | periplasm | 3.4.16.4 | WP_050979418.1 | -
MDDCP4pp: Murein D,D-carboxypeptidase (murein5p4p) (periplasm) | H2O + Two linked disacharide pentapeptide and tetrapeptide murein units (uncrosslinked, middle of chain) => D-Alanine + Two linked disacharide tetrapeptide murein units (uncrosslinked, middle of chain) | periplasm | 3.4.16.4 | WP_050979418.1 | -
MLDCP1Bpp: Murein L,D-carboxypeptidase (murein4p4p) (periplasm) | H2O + Two linked disacharide tetrapeptide murein units (uncrosslinked, middle of chain) => D-Alanine + Two linked disacharide tetrapeptide and tripeptide murein units (uncrosslinked, middle of chain) | periplasm | 3.4.17.13 | - | -
MPTG2: Murein polymerizing transglycosylase 2 (three linked units) | Undecaprenyl-diphospho-N-acetylmuramoyl-(N-acetylglucosamine)-L-ala-D-glu-meso-2,6-diaminopimeloyl-D-ala-D-ala [cytosol] + Two linked disacharide pentapeptide murein units (uncrosslinked, middle of chain) [periplasm] => H+ [cytosol] + Undecaprenyl diphosphate [cytosol] + Three linked disacharide pentapeptide murein units (uncrosslinked, middle of chain) [periplasm] | several | - | WP_006679076.1 | -
MCTP2App: Murein crosslinking transpeptidase 1A:(A2pm->D-ala) (periplasm) | Three linked disacharide pentapeptide murein units (uncrosslinked, middle of chain) => 2 D-Alanine + Three disacharide linked murein units (pentapeptide crosslinked tetrapeptide (A2pm->D-ala) tetrapeptide corsslinked tetrapeptide (A2pm->D-ala)) (middle of chain) | periplasm | - | WP_006675703.1 or WP_006679076.1 | -
MDDCP2pp: Murein D,D-carboxypeptidase (murein5px4px4p) (periplasm) | H2O + Three disacharide linked murein units (pentapeptide crosslinked tetrapeptide (A2pm->D-ala) tetrapeptide corsslinked tetrapeptide (A2pm->D-ala)) (middle of chain) => D-Alanine + Three disacharide linked murein units (tetrapeptide crosslinked tetrapeptide (A2pm->D-ala) & tetrapeptide corsslinked tetrapeptide (A2pm->D-ala)) (middle of chain) | periplasm | 3.4.16.4 | WP_050979418.1 | -